Organism: Anthoceros agrestis
Source: MapMan bin assignment (PLAZA 5.0)

Factor (1):
AagrBONN_evm.TU.Sc2ySwM_228.3510

Factor (3):
AagrBONN_evm.TU.Sc2ySwM_117.2536, AagrBONN_evm.TU.Sc2ySwM_117.2708, AagrBONN_evm.TU.Sc2ySwM_117.2712

MapMan bin: Vesicle trafficking > post-Golgi trafficking > coat protein recruiting > ARF-GTPase guanyl-nucleotide exchange
Identifier: 22.3.2.2
Parent bin: Vesicle trafficking > post-Golgi trafficking > coat protein recruiting
Child terms with annotated genes: Vesicle trafficking > post-Golgi trafficking > coat protein recruiting > ARF-GTPase guanyl-nucleotide exchange > ARF-GEF factor (GBF) (1); Vesicle trafficking > post-Golgi trafficking > coat protein recruiting > ARF-GTPase guanyl-nucleotide exchange > ARF-GEF factor (BIG) (3)
